A KEGG organism pathway
Organism: Erwinia amylovora ATCC 49946 (Prokaryotes > Bacteria > Enterobacteria > Erwinia)
The steps and any description are KEGG's general ones. This genome's genes are matched to them by orthology.

Reactions
Daidzin => Daidzein. Daidzin + H2O <=> Daidzein + beta-D-Glucose (R13051, EC 3.2.1.21). Catalysed by beta-glucosidase: bglX (EAM_1236).
Genistin => Genistein. Genistin + H2O <=> Genistein + beta-D-Glucose (R13052, EC 3.2.1.21). Catalysed by beta-glucosidase: bglX.
Isoquercitrin => Quercetin. Isoquercitrin + H2O <=> Quercetin + beta-D-Glucose (R13065, EC 3.2.1.21). Catalysed by beta-glucosidase: bglX.
Naringenin 7-O-beta-D-glucoside => Naringenin. Naringenin 7-O-beta-D-glucoside + H2O <=> Naringenin + beta-D-Glucose (R13081, EC 3.2.1.21). Catalysed by beta-glucosidase: bglX.

Compounds on the reference map, across all species
Oxaloacetate; Quercetin; Naringenin; 4-Hydroxyphenylacetate; Phloretin; Dihydrokaempferol; 3,4-Dihydroxyphenylacetate; Apigenin; Luteolin; Taxifolin; Phloretate; Phloroglucinol; Isoquercitrin; Rutin; Eriodictyol; Kaempferol; Genistein; Naringenin 7-O-beta-D-glucoside; Genistin; Naringin; Daidzein; Daidzin; 3,4-Dihydroxyphenylpropanoate; Puerarin; 4-Hydroxycinnamoylmethane; Equol; Dihydrogenistein; Alphitonin; Maesopsin; (R)-Dihydrodaidzein; (S)-Dihydrodaidzein; (3S,4R)-Tetrahydrodaidzein; O-Desmethylangolensin; 6'-Hydroxy-O-desmethylangolensin; 3-Hydroxyphloretin; 5,7,8-Trihydroxy-2-(4-hydroxyphenyl)-2,3-dihydro-4H-chromen-4-one; (2E,4E)-2,4-Dihydroxy-4-[6-(4-hydroxyphenyl)-2,4-dioxodihydro-2H-pyran-3(4H)-ylidene]but-2-enoate; 5-(4-Hydroxyphenyl)-3-oxovalero-delta-lactone; 5-Hydroxy-5-(4-hydroxyphenyl)-3-oxopentanoate; 4-Hydroxy-4-(4-hydroxyphenyl)-butan-2-one

Name of this pathway: Degradation of flavonoids - Erwinia amylovora ATCC 49946
KEGG pathway eay00946
Class: Metabolism > Biosynthesis of other secondary metabolites

Flavonoids are polyphenolic compounds with the C6-C3-C6 skeleton structure. Natural flavonoids, including their O-glycoside and C-glycoside forms, are synthesized as plant secondary metabolites and thus ubiquitously found in foods of plant origin. Because of the potential health benefits of dietary flavonoids, there has been much interest in characterizing the involvement of gut microbiome and identifying key metabolites and their interactions. For example, equol metabolized from soy products is known to have estrogenic activity.

Related pathways
Citrate cycle (TCA cycle)
